A KEGG organism pathway
Organism: Desmodus rotundus (common vampire bat) (Eukaryotes > Animals > Mammals > Chiroptera)
Projected from a reference pathway through KEGG orthologs, so not all of it need apply to this organism.

[Reaction sequence 1]
(1) Glycine => 5-Aminolevulinate. Succinyl-CoA + Glycine <=> 5-Aminolevulinate + CoA + CO2 (R00830, EC 2.3.1.37). Catalysed by 5-aminolevulinate synthase: ALAS2 (112308165), ALAS1 (112309714).
(2) 5-Aminolevulinate => Porphobilinogen. 2 5-Aminolevulinate <=> Porphobilinogen + 2 H2O (R00036, EC 4.2.1.24). Catalysed by porphobilinogen synthase: ALAD (112306282).
(3) Porphobilinogen => Hydroxymethylbilane. 4 Porphobilinogen + H2O <=> Hydroxymethylbilane + 4 Ammonia (R00084, EC 2.5.1.61). Catalysed by hydroxymethylbilane synthase: HMBS (112314351).
(4) Hydroxymethylbilane => Uroporphyrinogen III. Hydroxymethylbilane <=> Uroporphyrinogen III + H2O (R03165, EC 4.2.1.75). Catalysed by uroporphyrinogen-III synthase: UROS (112300248).
(5) Uroporphyrinogen III => Coproporphyrinogen III. Uroporphyrinogen III <=> Coproporphyrinogen III + 4 CO2 (R03197, EC 4.1.1.37). Catalysed by uroporphyrinogen decarboxylase: UROD (112314477).
(6) Coproporphyrinogen III => Protoporphyrinogen IX. Coproporphyrinogen III + Oxygen <=> Protoporphyrinogen IX + 2 CO2 + 2 H2O (R03220, EC 1.3.3.3). Catalysed by coproporphyrinogen III oxidase: CPOX (112302619).
(7) Protoporphyrinogen IX => Protoporphyrin. Protoporphyrinogen IX + 3 Oxygen <=> Protoporphyrin + 3 Hydrogen peroxide (R03222, EC 1.3.3.4). Catalysed by protoporphyrinogen/coproporphyrinogen III oxidase: PPOX (112298910).
(8) Protoporphyrin => Heme. Protoporphyrin + Fe2+ <=> Heme + 2 H+ (R00310, EC 4.98.1.1). Catalysed by protoporphyrin/coproporphyrin ferrochelatase: FECH (112322853).

[Reaction sequence 2 (genes listed for only part of it)]
(1) L-Glutamyl-tRNA(Glu) => (S)-4-Amino-5-oxopentanoate. Reaction R04109. No gene is listed for this step.
(2) (S)-4-Amino-5-oxopentanoate => 5-Aminolevulinate. Reaction R02272. No gene is listed for this step.
(3) 5-Aminolevulinate => Porphobilinogen. Reaction R00036 (ALAD), as in step 2 of reaction sequence 1.
(4) Porphobilinogen => Hydroxymethylbilane. Reaction R00084 (HMBS), as in step 3 of reaction sequence 1.
(5) Hydroxymethylbilane => Uroporphyrinogen III. Reaction R03165 (UROS), as in step 4 of reaction sequence 1.
(6) Uroporphyrinogen III => Coproporphyrinogen III. Reaction R03197 (UROD), as in step 5 of reaction sequence 1.
(7) Coproporphyrinogen III => Coproporphyrin III. Coproporphyrinogen III + 3 Oxygen <=> Coproporphyrin III + 3 Hydrogen peroxide (R04178, EC 1.3.3.15). Catalysed by protoporphyrinogen/coproporphyrinogen III oxidase: PPOX.
(8) Coproporphyrin III => Fe-coproporphyrin III. Fe-coproporphyrin III + 2 H+ <=> Coproporphyrin III + Fe2+ (R11329, EC 4.99.1.9). Catalysed by protoporphyrin/coproporphyrin ferrochelatase: FECH.
(9) Fe-coproporphyrin III => Heme. Reaction R11522. No gene is listed for this step.

[Further reactions]
  L-Glutamate => L-Glutamyl-tRNA(Glu). tRNA(Glu) + L-Glutamate + ATP <=> L-Glutamyl-tRNA(Glu) + Diphosphate + AMP (R05578, EC 6.1.1.17). Catalysed by glutamyl-tRNA synthetase: EARS2 (112304687); bifunctional glutamyl/prolyl-tRNA synthetase: EPRS1 (112318748).
  Cob(II)yrinate a,c diamide => Adenosyl cobyrinate a,c diamide. 2 ATP + 2 Cob(II)yrinate a,c diamide + [Reduced NADPH---hemoprotein reductase] <=> 2 Triphosphate + 2 Adenosyl cobyrinate a,c diamide + [Oxidized NADPH---hemoprotein reductase] (R12184, EC 2.5.1.17). Catalysed by cob(I)alamin adenosyltransferase: MMAB (112310661).
  Cob(I)yrinate a,c diamide => Adenosyl cobyrinate a,c diamide. Cob(I)yrinate a,c diamide + ATP <=> Adenosyl cobyrinate a,c diamide + Triphosphate (R05220, EC 2.5.1.17). Catalysed by cob(I)alamin adenosyltransferase: MMAB.
  Uroporphyrinogen I => Coproporphyrinogen I. Uroporphyrinogen I <=> Coproporphyrinogen I + 4 CO2 (R04972, EC 4.1.1.37). Catalysed by uroporphyrinogen decarboxylase: UROD.
  Heme <=> Biliverdin + Fe2+. Heme + 3 [Reduced NADPH---hemoprotein reductase] + 3 Oxygen <=> Biliverdin + CO + Fe2+ + 3 [Oxidized NADPH---hemoprotein reductase] + 3 H2O (R00311, EC 1.14.14.18). Catalysed by heme oxygenase 1: HMOX1 (112321737); heme oxygenase 2: HMOX2 (112298373).
  Fe2+ => Fe3+. Oxygen + 4 Fe2+ + 4 H+ <=> 4 Fe3+ + 2 H2O (R00078, EC 1.16.3.1). Catalysed by ferritin heavy chain: 112302007, 112302015, FTH1 (112317366); ceruloplasmin: CP (112300981); ferritin light chain: FTL (112310066); hephaestin: HEPH (112300056), HEPHL1 (112317553); ferritin, mitochondrial: FTMT (112314799); frataxin: FXN (112299974).
  Biliverdin => Bilirubin. Bilirubin + NAD+ <=> Biliverdin + NADH + H+ (R02391, EC 1.3.1.24). Catalysed by biliverdin reductase: BLVRA (112302634); biliverdin reductase / flavin reductase: BLVRB (112320111).
  Bilirubin => Bilirubin beta-diglucuronide. 2 UDP-glucuronate + Bilirubin <=> 2 UDP + Bilirubin beta-diglucuronide (R02389, EC 2.4.1.17). Catalysed by glucuronosyltransferase: 112307765, 112307883, 112320082, 112320101, 112320131.
  Bilirubin beta-diglucuronide => D-Urobilinogen. Bilirubin beta-diglucuronide + 2 H2O + 3 Reduced acceptor <=> D-Urobilinogen + 2 D-Glucuronate + 3 Acceptor (R04979, EC 3.2.1.31). Catalysed by beta-glucuronidase: GUSB (112314995).
  Biliverdin => Bilirubin. Bilirubin + NADP+ <=> Biliverdin + NADPH + H+ (R02393, EC 1.3.1.24). Catalysed by biliverdin reductase: BLVRA; biliverdin reductase / flavin reductase: BLVRB.
  Heme => Cytochrome c. Cytochrome c <=> Apocytochrome c + Heme (R02480, EC 4.4.1.17). Catalysed by cytochrome c heme-lyase: HCCS (112313404).
  Heme => Heme O. Heme + H2O + trans,trans-Farnesyl diphosphate <=> Heme O + Diphosphate (R07411, EC 2.5.1.141). Catalysed by heme o synthase: COX10 (112308429).
  Heme O => Heme A. Heme O + H2O + 2 Acceptor <=> Heme A + 2 Reduced acceptor (R07412, EC 1.17.99.9). Catalysed by heme a synthase: COX15 (112300398).
  Cob(I)alamin => Cobamide coenzyme. ATP + Cob(I)alamin <=> Triphosphate + Cobamide coenzyme (R01492, EC 2.5.1.17). Catalysed by cob(I)alamin adenosyltransferase: MMAB.
  Cobinamide => Adenosyl cobinamide. ATP + Cobinamide <=> Triphosphate + Adenosyl cobinamide (R07268, EC 2.5.1.17). Catalysed by cob(I)alamin adenosyltransferase: MMAB.

The pathway described above: Porphyrin metabolism - Desmodus rotundus (common vampire bat)
KEGG pathway dro00860
Class: Metabolism > Metabolism of cofactors and vitamins

[Modules complete in this genome]
  Heme biosynthesis, animals and fungi, glycine => heme (M00868)
